Inositol phosphate metabolism in Proteus vulgaris CSUR P1867
Subsystem of AGORA2 Proteus vulgaris CSUR P1867, a genome-scale metabolic model of Proteus vulgaris CSUR P1867, version 2.01. It holds 3 reactions and 1 gene.
Reactions are grouped by the subsystem they have in other AGORA2 strains.

- Water + 1D-myo-inositol 1-phosphate(2-) → myo-inositol + hydrogenphosphate in the cytoplasm. Myo-Inositol 1-Phosphatase (EC 3.1.3.25), encoded by Proteus_vulgaris_CSUR_P1867__.RAST.CDS.1055. Rhea 27673; KEGG R01185; MetaNetX MNXR101570.
- Water + 1D-myo-inositol 3-phosphate(2-) → myo-inositol + hydrogenphosphate in the cytoplasm. Myo-Inositol 3-Phosphatase (EC 3.1.3.25), encoded by Proteus_vulgaris_CSUR_P1867__.RAST.CDS.1055. Rhea 30742; KEGG R01187; MetaNetX MNXR101574.
- Water + 1D-myo-inositol 4-phosphate(2-) → myo-inositol + hydrogenphosphate in the cytoplasm. Myo-Inositol 4-Phosphatase (EC 3.1.3.25), encoded by Proteus_vulgaris_CSUR_P1867__.RAST.CDS.1055. Rhea 30738; KEGG R01186; MetaNetX MNXR101579.